A KEGG organism pathway
Organism: Camelus bactrianus (Bactrian camel) (Eukaryotes > Animals > Mammals > Artiodactyla)
Genes are placed on KEGG's reference pathway by orthology. The organism may not use every step.

## Reaction sequence 1
1. beta-D-Glucose 6-phosphate => D-Glucono-1,5-lactone 6-phosphate. beta-D-Glucose 6-phosphate + NADP+ <=> D-Glucono-1,5-lactone 6-phosphate + NADPH + H+ (R02736, EC 1.1.1.363, 1.1.1.49). Catalysed by glucose-6-phosphate 1-dehydrogenase: G6PD (105076052); hexose-6-phosphate dehydrogenase: H6PD (105070998). Alternatively: beta-D-Glucose 6-phosphate + NAD+ <=> D-Glucono-1,5-lactone 6-phosphate + NADH + H+ (R10907, EC 1.1.1.363). Catalysed by glucose-6-phosphate 1-dehydrogenase: G6PD.
2. D-Glucono-1,5-lactone 6-phosphate => 6-Phospho-D-gluconate. D-Glucono-1,5-lactone 6-phosphate + H2O <=> 6-Phospho-D-gluconate (R02035, EC 3.1.1.31). Catalysed by 6-phosphogluconolactonase: PGLS (105082553); hexose-6-phosphate dehydrogenase: H6PD.
3. 6-Phospho-D-gluconate => D-Ribulose 5-phosphate. 6-Phospho-D-gluconate + NADP+ <=> D-Ribulose 5-phosphate + CO2 + NADPH + H+ (R01528, EC 1.1.1.44). Catalysed by 6-phosphogluconate dehydrogenase: PGD (105070985). Alternatively: 6-Phospho-D-gluconate + NAD+ <=> D-Ribulose 5-phosphate + CO2 + NADH + H+ (R10221, EC 1.1.1.343). Catalysed by 6-phosphogluconate dehydrogenase: PGD.
4. D-Ribulose 5-phosphate <=> D-Xylulose 5-phosphate (R01529, EC 5.1.3.1). Catalysed by ribulose-phosphate 3-epimerase: RPE (105072948).
5. From the product of step 3: D-Ribulose 5-phosphate <=> D-Ribose 5-phosphate. D-Ribose 5-phosphate <=> D-Ribulose 5-phosphate (R01056, EC 5.3.1.6). Catalysed by ribose 5-phosphate isomerase A: RPIA (105072127).
6. D-Ribose 5-phosphate + D-Xylulose 5-phosphate <=> Sedoheptulose 7-phosphate + D-Glyceraldehyde 3-phosphate. Sedoheptulose 7-phosphate + D-Glyceraldehyde 3-phosphate <=> D-Ribose 5-phosphate + D-Xylulose 5-phosphate (R01641, EC 2.2.1.1). Catalysed by transketolase: TKTL2 (105069406), TKTL1 (105076066), TKT (105080155).
7. Sedoheptulose 7-phosphate + D-Glyceraldehyde 3-phosphate <=> D-Erythrose 4-phosphate + D-Fructose 6-phosphate (R08575, EC 2.2.1.2). Catalysed by transaldolase: TALDO1 (105069820).
8. D-Erythrose 4-phosphate + D-Xylulose 5-phosphate <=> D-Fructose 6-phosphate + D-Glyceraldehyde 3-phosphate. D-Fructose 6-phosphate + D-Glyceraldehyde 3-phosphate <=> D-Erythrose 4-phosphate + D-Xylulose 5-phosphate (R01067, EC 2.2.1.1). Catalysed by transketolase: TKTL2, TKTL1, TKT.
9. D-Fructose 6-phosphate <=> alpha-D-Glucose 6-phosphate. alpha-D-Glucose 6-phosphate <=> D-Fructose 6-phosphate (R13199, EC 5.3.1.9). Catalysed by glucose-6-phosphate isomerase: GPI (105065006).
10. alpha-D-Glucose 6-phosphate <=> beta-D-Glucose 6-phosphate (R02739, EC 5.3.1.9). Catalysed by glucose-6-phosphate isomerase: GPI.

## Further reactions
  D-Fructose 6-phosphate => D-Fructose 1,6-bisphosphate. ATP + D-Fructose 6-phosphate <=> ADP + D-Fructose 1,6-bisphosphate (R00756, EC 2.7.1.11). Catalysed by 6-phosphofructokinase 1: PFKP (105074478), PFKM (105076175), PFKL (105078014).
  D-Fructose 1,6-bisphosphate <=> D-Glyceraldehyde 3-phosphate. D-Fructose 1,6-bisphosphate <=> Glycerone phosphate + D-Glyceraldehyde 3-phosphate (R01068, EC 4.1.2.13). Catalysed by fructose-bisphosphate aldolase, class I: ALDOB (105067406), ALDOC (105071569), ALDOA (105082834).
  D-Ribose 5-phosphate <=> 5-Phospho-alpha-D-ribose 1-diphosphate. ATP + D-Ribose 5-phosphate <=> AMP + 5-Phospho-alpha-D-ribose 1-diphosphate (R01049, EC 2.7.6.1). Catalysed by ribose-phosphate pyrophosphokinase: PRPS1 (105061977), PRPS2 (105077752).
  D-Fructose 1,6-bisphosphate => D-Fructose 6-phosphate. D-Fructose 1,6-bisphosphate + H2O <=> D-Fructose 6-phosphate + Orthophosphate (R00762, EC 3.1.3.11). Catalysed by fructose-1,6-bisphosphatase I: FBP2 (105078805), FBP1 (105078806).
  alpha-D-Glucose 6-phosphate <=> beta-D-Fructose 6-phosphate (R02740, EC 5.3.1.9). Catalysed by glucose-6-phosphate isomerase: GPI.
  D-Gluconic acid => 6-Phospho-D-gluconate. ATP + D-Gluconic acid <=> ADP + 6-Phospho-D-gluconate (R01737, EC 2.7.1.12). Catalysed by gluconokinase: IDNK (105078778).
  D-Glycerate => 2-Phospho-D-glycerate. D-Glycerate + ATP <=> 2-Phospho-D-glycerate + ADP (R08572, EC 2.7.1.165). Catalysed by glycerate 2-kinase: GLYCTK (105080301).
  D-Glucono-1,5-lactone => D-Gluconic acid. D-Glucono-1,5-lactone + H2O <=> D-Gluconic acid (R01519, EC 3.1.1.17). Catalysed by gluconolactonase: RGN (105079362).
  D-Ribose <=> D-Ribose 5-phosphate. ATP + D-Ribose <=> ADP + D-Ribose 5-phosphate (R01051, EC 2.7.1.15). Catalysed by ribokinase: RBKS (105063812).
  alpha-D-Ribose 1-phosphate <=> D-Ribose 5-phosphate (R01057, EC 5.4.2.2, 5.4.2.7). Catalysed by phosphoglucomutase: PGM1 (105064653); phosphoglucomutase / phosphopentomutase: PGM2 (105074965).
  Sedoheptulose => Sedoheptulose 7-phosphate. ATP + Sedoheptulose <=> ADP + Sedoheptulose 7-phosphate (R01844, EC 2.7.1.14). Catalysed by sedoheptulokinase: SHPK (105065193).
  2-Deoxy-D-ribose 1-phosphate <=> 2-Deoxy-D-ribose 5-phosphate (R02749, EC 5.4.2.7). Catalysed by phosphoglucomutase / phosphopentomutase: PGM2.
  2-Deoxy-D-ribose 5-phosphate <=> D-Glyceraldehyde 3-phosphate. 2-Deoxy-D-ribose 5-phosphate <=> D-Glyceraldehyde 3-phosphate + Acetaldehyde (R01066, EC 4.1.2.4). Catalysed by deoxyribose-phosphate aldolase: DERA (105062342).
  Deoxyribose <=> 2-Deoxy-D-ribose 5-phosphate. 2-Deoxy-D-ribose 5-phosphate + ADP <=> Deoxyribose + ATP (R02750, EC 2.7.1.15). Catalysed by ribokinase: RBKS.

This pathway is Pentose phosphate pathway - Camelus bactrianus (Bactrian camel).
KEGG pathway cbai00030
Class: Metabolism > Carbohydrate metabolism

The pentose phosphate pathway is a process of glucose turnover that produces NADPH as reducing equivalents and pentoses as essential parts of nucleotides. There are two different phases in the pathway. One is irreversible oxidative phase in which glucose-6P is converted to ribulose-5P by oxidative decarboxylation, and NADPH is generated. The other is reversible non-oxidative phase in which phosphorylated sugars are interconverted to generate xylulose-5P, ribulose-5P, and ribose-5P. Phosphoribosyl pyrophosphate (PRPP) formed from ribose-5P is an activated compound used in the biosynthesis of histidine and purine/pyrimidine nucleotides. This pathway map also shows the Entner-Doudoroff pathway where 6-P-gluconate is dehydrated and then cleaved into pyruvate and glyceraldehyde-3P.

## Modules complete in this genome
  Pentose phosphate pathway (Pentose phosphate cycle) (M00004)
  PRPP biosynthesis, ribose-5P => PRPP (M00005)
  Pentose phosphate pathway, oxidative phase, glucose-6P => ribulose-5P (M00006)
  Pentose phosphate pathway, non-oxidative phase, fructose-6P => ribose-5P (M00007)
